# Carbapenem biosynthesis - Secundilactobacillus malefermentans
KEGG pathway lmae00332
Organism: Secundilactobacillus malefermentans (Prokaryotes > Bacteria > Bacilli > Secundilactobacillus)
Derived from the reference map by orthology, which does not show that the pathway is active here.
Only part of this genome's gene assignments is listed here.
Class: Metabolism > Biosynthesis of other secondary metabolites

Carbapenems are broad-spectrum beta-lactam antibiotics, which are often considered as the antibiotics of last resort. A naturally occurring carbapenem, thienamycin, was first discovered in Streptomyces cattleya. This diagram shows how a simple carbapenem, carbapenem-3-carboxylate, is synthesized from malonyl-CoA and pyrroline-5-carboxylate. For structurally complex carbapenems, such as thienamycin, olivanic acid, epi-thienamycin and carbapenems of the OA-6129 group, uncertainty remains about the mechanism and timing for the inversion of the C-5 carbapenam bridgehead, the desaturation of the C-2/C-3 bond and the attachment of the C-2 and C-6 side chains.

Reactions:
  L-Glutamate => L-Glutamyl 5-phosphate. ATP + L-Glutamate <=> ADP + L-Glutamyl 5-phosphate (R00239, EC 2.7.2.11). Catalysed by glutamate 5-kinase: proB (FGL90_04865).
  L-Glutamyl 5-phosphate => L-Glutamate 5-semialdehyde. L-Glutamate 5-semialdehyde + Orthophosphate + NADP+ <=> L-Glutamyl 5-phosphate + NADPH + H+ (R03313, EC 1.2.1.41). Catalysed by glutamate-5-semialdehyde dehydrogenase: FGL90_04870.
